Organism: Selaginella moellendorffii
Source: MapMan bin assignment (PLAZA 5.0)

Genes assigned to this bin (2):
- SMO353G0282
- SMO329G0005

MapMan bin: Photosynthesis > photophosphorylation > photosystem II > assembly > assembly factor (Psb32)
Identifier: 1.1.1.3.12
Parent bin: Photosynthesis > photophosphorylation > photosystem II > assembly
